L-phenylalanine biosynthesis in Streptomyces nitrosporeus

Class: Amino-acid biosynthesis. Proteins placed by automatic annotation (unreviewed entries).

Sub-pathway: phenylpyruvate from prephenate
Step 1 of 1: prephenate dehydratase (EC 4.2.1.51). Genes: CP967_04255 (A0A5J6F578), pheA (CP967_16690, A0A5J6FA77), pheA (CP967_17215, A0A5J6FBI9)
  prephenate + H(+) = 3-phenylpyruvate + CO2 + H2O [RHEA:21648]
